ecModel (Yeast-Species-GEMs, ec_Saccharomyces_eubayanus_GEM): Pantothenate and CoA biosynthesis
Organism: Saccharomyces eubayanus
59 reactions and 18 genes.

reaction | equation | compartment | EC | gene rule | PMID
2-dehydropantoate 2-reductase | 2-dehydropantoate + H+ + NADPH → (R)-pantoate + NADP(+) | cytoplasm | 1.1.1.169 | A0A0L8RIW8_SACEU | -
pantothenate synthase | (R)-pantoate + ATP + beta-alanine → (R)-pantothenate + AMP + diphosphate + H+ | cytoplasm | 6.3.2.1 | A0A0L8RH49_SACEU or A0A0L8RJ86_SACEU or A0A0L8RKE6_SACEU or A0A0L8RCJ9_SACEU or A0A0L8RG93_SACEU | -
pantothenate kinase | (R)-pantothenate + ATP → (R)-4'-phosphopantothenic acid + ADP + H+ | cytoplasm | 2.7.1.33 | A0A0L8RPC0_SACEU | -
phosphopantothenate-cysteine ligase | (R)-4'-phosphopantothenic acid + CTP + L-cysteine → CMP + diphosphate + H+ + N-[(R)-4-phosphonopantothenoyl]-L-cysteine | cytoplasm | 6.3.2.5 | A0A0L8RHI9_SACEU | -
phosphopantothenoylcysteine decarboxylase | H+ + N-[(R)-4-phosphonopantothenoyl]-L-cysteine → CO2 + pantetheine 4'-phosphate | cytoplasm | 4.1.1.36 | (A0A0L8RFU1_SACEU and A0A0L8RG07_SACEU) or A0A0L8RFU1_SACEU | -
dephospho-CoA kinase | 3'-dephospho-CoA + ATP → ADP + CoA + H+ | mitochondrion | 2.7.1.24 | A0A0L8RPD9_SACEU | -
2-aceto-2-hydroxybutanoate synthase (arm) | 2-oxobutanoate + H+ + pyruvate → pmet_r_0016 | mitochondrion | - | (A0A0L8RMZ9_SACEU and A0A0L8RDY9_SACEU) or A0A0L8RDY9_SACEU | -
2-aceto-2-hydroxybutanoate synthase (No1) | pmet_r_0016 [mitochondrion] + 1.7253e-05 prot_A0A0L8RDY9 [cytoplasm] + 1.7253e-05 prot_A0A0L8RMZ9 [cytoplasm] → (S)-2-acetyl-2-hydroxybutanoate [mitochondrion] + CO2 [mitochondrion] | several | - | A0A0L8RMZ9_SACEU and A0A0L8RDY9_SACEU | -
ketol-acid reductoisomerase (2-aceto-2-hydroxybutanoate) (No1) | (S)-2-acetyl-2-hydroxybutanoate [mitochondrion] + H+ [mitochondrion] + NADPH [mitochondrion] + 0.00039683 prot_A0A0L8RF71 [cytoplasm] → (2R,3R)-2,3-dihydroxy-3-methylpentanoate [mitochondrion] + NADP(+) [mitochondrion] | several | - | A0A0L8RF71_SACEU | -
dihydroxy-acid dehydratase (2,3-dihydroxy-3-methylpentanoate) | (2R,3R)-2,3-dihydroxy-3-methylpentanoate → (S)-3-methyl-2-oxopentanoate + H2O | mitochondrion | 4.2.1.9 | A0A0L8RGQ5_SACEU | -
isoleucine transaminase (reversible) (arm) | (S)-3-methyl-2-oxopentanoate + L-glutamate → pmet_r_0664_REV | mitochondrion | - | A0A0L8RIJ8_SACEU or A0A0L8RHA7_SACEU | -
isoleucine transaminase (reversible) (No1) | 2.584e-07 prot_A0A0L8RIJ8 [cytoplasm] + pmet_r_0664_REV [mitochondrion] → 2-oxoglutarate [mitochondrion] + L-isoleucine [mitochondrion] | several | - | A0A0L8RIJ8_SACEU | -
isoleucine transaminase (arm) | 2-oxoglutarate + L-isoleucine → pmet_r_0664 | mitochondrion | - | A0A0L8RIJ8_SACEU or A0A0L8RHA7_SACEU | -
isoleucine transaminase (No1) | 2.584e-07 prot_A0A0L8RIJ8 [cytoplasm] + pmet_r_0664 [mitochondrion] → (S)-3-methyl-2-oxopentanoate [mitochondrion] + L-glutamate [mitochondrion] | several | - | A0A0L8RIJ8_SACEU | -
leucine transaminase (reversible) (arm) | 4-methyl-2-oxopentanoate + L-glutamate → pmet_r_0700_REV | mitochondrion | - | A0A0L8RIJ8_SACEU or A0A0L8RHA7_SACEU | -
leucine transaminase (reversible) (No1) | 2.584e-07 prot_A0A0L8RIJ8 [cytoplasm] + pmet_r_0700_REV [mitochondrion] → 2-oxoglutarate [mitochondrion] + L-leucine [mitochondrion] | several | - | A0A0L8RIJ8_SACEU | -
leucine transaminase (arm) | 2-oxoglutarate + L-leucine → pmet_r_0700 | mitochondrion | - | A0A0L8RIJ8_SACEU or A0A0L8RHA7_SACEU | -
leucine transaminase (No1) | 3.0933e-07 prot_A0A0L8RIJ8 [cytoplasm] + pmet_r_0700 [mitochondrion] → 4-methyl-2-oxopentanoate [mitochondrion] + L-glutamate [mitochondrion] | several | - | A0A0L8RIJ8_SACEU | -
valine transaminase, mitochondiral (reversible) (arm) | 3-methyl-2-oxobutanoate + L-glutamate → pmet_r_1088_REV | mitochondrion | - | A0A0L8RIJ8_SACEU or A0A0L8RHA7_SACEU | -
valine transaminase, mitochondiral (reversible) (No1) | 2.584e-07 prot_A0A0L8RIJ8 [cytoplasm] + pmet_r_1088_REV [mitochondrion] → 2-oxoglutarate [mitochondrion] + L-valine [mitochondrion] | several | - | A0A0L8RIJ8_SACEU | -
valine transaminase, mitochondiral (arm) | 2-oxoglutarate + L-valine → pmet_r_1088 | mitochondrion | - | A0A0L8RIJ8_SACEU or A0A0L8RHA7_SACEU | -
valine transaminase, mitochondiral (No1) | 2.2474e-07 prot_A0A0L8RIJ8 [cytoplasm] + pmet_r_1088 [mitochondrion] → 3-methyl-2-oxobutanoate [mitochondrion] + L-glutamate [mitochondrion] | several | - | A0A0L8RIJ8_SACEU | -
3-methyl-2-oxobutanoate hydroxymethyltransferase (No1) | 3-methyl-2-oxobutanoate [mitochondrion] + 5,10-methylenetetrahydrofolate [mitochondrion] + H2O [mitochondrion] + 0.004902 prot_A0A0L8RMV6 [cytoplasm] → 2-dehydropantoate [mitochondrion] + THF [mitochondrion] | several | - | A0A0L8RMV6_SACEU | -
valine transaminase, mitochondiral (No2) | 2.2474e-07 prot_A0A0L8RHA7 [cytoplasm] + pmet_r_1088 [mitochondrion] → 3-methyl-2-oxobutanoate [mitochondrion] + L-glutamate [mitochondrion] | several | - | A0A0L8RHA7_SACEU | -
valine transaminase, mitochondiral (reversible) (No2) | 2.584e-07 prot_A0A0L8RHA7 [cytoplasm] + pmet_r_1088_REV [mitochondrion] → 2-oxoglutarate [mitochondrion] + L-valine [mitochondrion] | several | - | A0A0L8RHA7_SACEU | -
leucine transaminase (No2) | 3.0933e-07 prot_A0A0L8RHA7 [cytoplasm] + pmet_r_0700 [mitochondrion] → 4-methyl-2-oxopentanoate [mitochondrion] + L-glutamate [mitochondrion] | several | - | A0A0L8RHA7_SACEU | -
leucine transaminase (reversible) (No2) | 2.584e-07 prot_A0A0L8RHA7 [cytoplasm] + pmet_r_0700_REV [mitochondrion] → 2-oxoglutarate [mitochondrion] + L-leucine [mitochondrion] | several | - | A0A0L8RHA7_SACEU | -
isoleucine transaminase (No2) | 2.584e-07 prot_A0A0L8RHA7 [cytoplasm] + pmet_r_0664 [mitochondrion] → (S)-3-methyl-2-oxopentanoate [mitochondrion] + L-glutamate [mitochondrion] | several | - | A0A0L8RHA7_SACEU | -
isoleucine transaminase (reversible) (No2) | 2.584e-07 prot_A0A0L8RHA7 [cytoplasm] + pmet_r_0664_REV [mitochondrion] → 2-oxoglutarate [mitochondrion] + L-isoleucine [mitochondrion] | several | - | A0A0L8RHA7_SACEU | -
2-aceto-2-hydroxybutanoate synthase (No2) | pmet_r_0016 [mitochondrion] + 1.7253e-05 prot_A0A0L8RDY9 [cytoplasm] → (S)-2-acetyl-2-hydroxybutanoate [mitochondrion] + CO2 [mitochondrion] | several | - | A0A0L8RDY9_SACEU | -
2-oxo-4-methyl-3-carboxypentanoate decarboxylation (arm) | (2S)-2-isopropyl-3-oxosuccinate + H+ → pmet_r_0029 | cytoplasm | - | A0A0L8RIJ8_SACEU or A0A0L8RHA7_SACEU | -
2-oxo-4-methyl-3-carboxypentanoate decarboxylation (No1) | 2.2474e-07 prot_A0A0L8RIJ8 + pmet_r_0029 → 4-methyl-2-oxopentanoate + CO2 | cytoplasm | - | A0A0L8RIJ8_SACEU | -
leucine transaminase (reversible) (arm) | 4-methyl-2-oxopentanoate + L-glutamate → pmet_r_0699_REV | cytoplasm | - | A0A0L8RIJ8_SACEU or A0A0L8RHA7_SACEU | -
leucine transaminase (reversible) (No1) | 2.584e-07 prot_A0A0L8RIJ8 + pmet_r_0699_REV → 2-oxoglutarate + L-leucine | cytoplasm | - | A0A0L8RIJ8_SACEU | -
isoleucine transaminase (arm) | 2-oxoglutarate + L-isoleucine → pmet_r_0663 | cytoplasm | - | A0A0L8RIJ8_SACEU or A0A0L8RHA7_SACEU | -
isoleucine transaminase (No1) | 2.584e-07 prot_A0A0L8RIJ8 + pmet_r_0663 → (S)-3-methyl-2-oxopentanoate + L-glutamate | cytoplasm | - | A0A0L8RIJ8_SACEU | -
isoleucine transaminase (reversible) (arm) | (S)-3-methyl-2-oxopentanoate + L-glutamate → pmet_r_0663_REV | cytoplasm | - | A0A0L8RIJ8_SACEU or A0A0L8RHA7_SACEU | -
isoleucine transaminase (reversible) (No1) | 2.584e-07 prot_A0A0L8RIJ8 + pmet_r_0663_REV → 2-oxoglutarate + L-isoleucine | cytoplasm | - | A0A0L8RIJ8_SACEU | -
leucine transaminase (arm) | 2-oxoglutarate + L-leucine → pmet_r_0699 | cytoplasm | - | A0A0L8RIJ8_SACEU or A0A0L8RHA7_SACEU | -
leucine transaminase (No1) | 3.0933e-07 prot_A0A0L8RIJ8 + pmet_r_0699 → 4-methyl-2-oxopentanoate + L-glutamate | cytoplasm | - | A0A0L8RIJ8_SACEU | -
valine transaminase (reversible) (arm) | 3-methyl-2-oxobutanoate + L-glutamate → pmet_r_1087_REV | cytoplasm | - | A0A0L8RIJ8_SACEU or A0A0L8RHA7_SACEU | -
valine transaminase (reversible) (No1) | 2.584e-07 prot_A0A0L8RIJ8 + pmet_r_1087_REV → 2-oxoglutarate + L-valine | cytoplasm | - | A0A0L8RIJ8_SACEU | -
valine transaminase (arm) | 2-oxoglutarate + L-valine → pmet_r_1087 | cytoplasm | - | A0A0L8RIJ8_SACEU or A0A0L8RHA7_SACEU | -
valine transaminase (No1) | 2.2474e-07 prot_A0A0L8RIJ8 + pmet_r_1087 → 3-methyl-2-oxobutanoate + L-glutamate | cytoplasm | - | A0A0L8RIJ8_SACEU | -
valine transaminase (No2) | 2.2474e-07 prot_A0A0L8RHA7 + pmet_r_1087 → 3-methyl-2-oxobutanoate + L-glutamate | cytoplasm | - | A0A0L8RHA7_SACEU | -
valine transaminase (reversible) (No2) | 2.584e-07 prot_A0A0L8RHA7 + pmet_r_1087_REV → 2-oxoglutarate + L-valine | cytoplasm | - | A0A0L8RHA7_SACEU | -
leucine transaminase (No2) | 3.0933e-07 prot_A0A0L8RHA7 + pmet_r_0699 → 4-methyl-2-oxopentanoate + L-glutamate | cytoplasm | - | A0A0L8RHA7_SACEU | -
isoleucine transaminase (reversible) (No2) | 2.584e-07 prot_A0A0L8RHA7 + pmet_r_0663_REV → 2-oxoglutarate + L-isoleucine | cytoplasm | - | A0A0L8RHA7_SACEU | -
isoleucine transaminase (No2) | 2.584e-07 prot_A0A0L8RHA7 + pmet_r_0663 → (S)-3-methyl-2-oxopentanoate + L-glutamate | cytoplasm | - | A0A0L8RHA7_SACEU | -
leucine transaminase (reversible) (No2) | 2.584e-07 prot_A0A0L8RHA7 + pmet_r_0699_REV → 2-oxoglutarate + L-leucine | cytoplasm | - | A0A0L8RHA7_SACEU | -
2-oxo-4-methyl-3-carboxypentanoate decarboxylation (No2) | 2.2474e-07 prot_A0A0L8RHA7 + pmet_r_0029 → 4-methyl-2-oxopentanoate + CO2 | cytoplasm | - | A0A0L8RHA7_SACEU | -
2-oxo-4-methyl-3-carboxypentanoate decarboxylation (arm) | (2S)-2-isopropyl-3-oxosuccinate + H+ → pmet_r_0030 | mitochondrion | - | A0A0L8RIJ8_SACEU or A0A0L8RHA7_SACEU | -
2-oxo-4-methyl-3-carboxypentanoate decarboxylation (No1) | 2.2474e-07 prot_A0A0L8RIJ8 [cytoplasm] + pmet_r_0030 [mitochondrion] → 4-methyl-2-oxopentanoate [mitochondrion] + CO2 [mitochondrion] | several | - | A0A0L8RIJ8_SACEU | -
2-oxo-4-methyl-3-carboxypentanoate decarboxylation (No2) | 2.2474e-07 prot_A0A0L8RHA7 [cytoplasm] + pmet_r_0030 [mitochondrion] → 4-methyl-2-oxopentanoate [mitochondrion] + CO2 [mitochondrion] | several | - | A0A0L8RHA7_SACEU | -
acetolactate synthase (arm) | H+ + 2 pyruvate → pmet_r_0097 | mitochondrion | - | (A0A0L8RMZ9_SACEU and A0A0L8RDY9_SACEU) or A0A0L8RDY9_SACEU | -
acetolactate synthase (No1) | 3.4507e-05 prot_A0A0L8RDY9 [cytoplasm] + 3.4507e-05 prot_A0A0L8RMZ9 [cytoplasm] + pmet_r_0097 [mitochondrion] → 2-acetyllactic acid [mitochondrion] + CO2 [mitochondrion] | several | - | A0A0L8RMZ9_SACEU and A0A0L8RDY9_SACEU | -
acetohydroxy acid isomeroreductase (No1) | 2-acetyllactic acid [mitochondrion] + H+ [mitochondrion] + NADPH [mitochondrion] + 0.00039683 prot_A0A0L8RF71 [cytoplasm] → (R)-2,3-dihydroxy-3-methylbutanoate [mitochondrion] + NADP(+) [mitochondrion] | several | - | A0A0L8RF71_SACEU | -
dihydroxy-acid dehydratase (2,3-dihydroxy-3-methylbutanoate) | (R)-2,3-dihydroxy-3-methylbutanoate → 3-methyl-2-oxobutanoate + H2O | mitochondrion | 4.2.1.9 | A0A0L8RGQ5_SACEU | -
acetolactate synthase (No2) | 3.4507e-05 prot_A0A0L8RDY9 [cytoplasm] + pmet_r_0097 [mitochondrion] → 2-acetyllactic acid [mitochondrion] + CO2 [mitochondrion] | several | - | A0A0L8RDY9_SACEU | -